Biotin metabolism in Fusobacterium nucleatum subsp vincentii ATCC 49256
Subsystem of AGORA2 Fusobacterium nucleatum subsp vincentii ATCC 49256, a genome-scale metabolic model of Fusobacterium nucleatum subsp vincentii ATCC 49256, version 2.01. It holds 4 reactions and 5 genes.

1. 8-amino-7-oxononanoate synthase, EC 2.3.1.47
   L-alanine + proton + Pimeloyl-CoA <-> 8-Amino-7-oxononanoate + Carbon dioxide + Coenzyme A  (cytosol)
   Genes: Fusobacterium_nucleatum_subsp_vincentii_ATCC_49256.RAST.CDS.1395 or Fusobacterium_nucleatum_subsp_vincentii_ATCC_49256.RAST.CDS.383

2. adenosylmethionine-8-amino-7-oxononanoate transaminase, EC 2.6.1.62
   8-Amino-7-oxononanoate + S-Adenosyl-L-methionine <-> S-Adenosyl-4-methylthio-2-oxobutanoate + 7,8-Diaminononanoate  (cytosol)
   Genes: Fusobacterium_nucleatum_subsp_vincentii_ATCC_49256.RAST.CDS.1722

3. dethiobiotin synthase, EC 6.3.3.3
   ATP + Carbon dioxide + 7,8-Diaminononanoate -> ADP + Dethiobiotin + 3 proton + hydrogenphosphate  (cytosol)
   Genes: Fusobacterium_nucleatum_subsp_vincentii_ATCC_49256.RAST.CDS.1721

4. Biotin synthase, EC 2.8.1.6
   S-Adenosyl-L-methionine + Dethiobiotin + Sulfur -> Biotin + 5-Deoxyadenosine + proton + L-methionine  (cytosol)
   Genes: Fusobacterium_nucleatum_subsp_vincentii_ATCC_49256.RAST.CDS.1720

Genes: Fusobacterium_nucleatum_subsp_vincentii_ATCC_49256.RAST.CDS.1722, Fusobacterium_nucleatum_subsp_vincentii_ATCC_49256.RAST.CDS.1395, Fusobacterium_nucleatum_subsp_vincentii_ATCC_49256.RAST.CDS.383, Fusobacterium_nucleatum_subsp_vincentii_ATCC_49256.RAST.CDS.1720, Fusobacterium_nucleatum_subsp_vincentii_ATCC_49256.RAST.CDS.1721